Pathway: Ascorbate and aldarate metabolism - Acinetobacter bereziniae
KEGG pathway aber00053
Organism: Acinetobacter bereziniae (Prokaryotes > Bacteria > other Gammaproteobacteria > Acinetobacter)
Projected from a reference pathway through KEGG orthologs, so not all of it need apply to this organism.
Class: Metabolism > Carbohydrate metabolism

UDP-GlcA/GalA biosynthesis, UDP-Glc => UDP-GlcA => UDP-GalA (module M00999, complete in this genome):
1. UDP-glucose => UDP-glucuronate. UDP-glucose + H2O + 2 NAD+ <=> UDP-glucuronate + 2 NADH + 2 H+ (R00286, EC 1.1.1.22). Catalysed by UDPglucose 6-dehydrogenase: BSR55_00435, BSR55_03805.
2. UDP-glucuronate <=> UDP-D-galacturonate (R01385, EC 5.1.3.6). Catalysed by UDP-glucuronate 4-epimerase: BSR55_03800.

Further reactions:
- 2,5-Dioxopentanoate <=> 2-Oxoglutarate. 2,5-Dioxopentanoate + NADP+ + H2O <=> 2-Oxoglutarate + NADPH + H+ (R00264, EC 1.2.1.26). Catalysed by 2,5-dioxopentanoate dehydrogenase: BSR55_14555.

Compounds on the reference map, across all species:
Pyruvate; 2-Oxoglutarate; UDP-glucose; Ascorbate; GDP-mannose; myo-Inositol; UDP-glucuronate; D-Glucuronate; D-Arabinose; D-Xylulose 5-phosphate; L-Arabinose; D-Galacturonate; 2,5-Dioxopentanoate; L-Arabinonate; D-Tagaturonate; UDP-D-galacturonate; 3-Dehydro-L-gulonate; D-Arabinono-1,4-lactone; 5-Dehydro-4-deoxy-D-glucarate; 2-Dehydro-3-deoxy-L-arabinonate; L-Gulonate; D-Glucarate; D-Arabinonate; D-Galactarate; L-Gulono-1,4-lactone; Monodehydroascorbate; L-Ribulose 5-phosphate; L-Arabinono-1,4-lactone; L-Galactono-1,4-lactone; 2-Hydroxy-3-oxopropanoate; Threonate; L-Galactose; GDP-L-galactose; D-Glucuronolactone; beta-D-Glucuronoside; 3-Dehydro-L-threonate; L-xylo-Hexulonolactone; L-Xylulose 5-phosphate; 2-Dehydro-3-deoxy-D-xylonate; 2-Dehydro-3-deoxy-D-glucarate; 1-Phospho-alpha-D-galacturonate; (4R,5S)-4,5,6-Trihydroxy-2,3-dioxohexanoate; D-Glucuronate 1-phosphate; L-Xylonate; L-Lyxonate; Dehydroascorbate; Dehydro-D-arabinono-1,4-lactone; 3-Dehydro-L-gulonate 6-phosphate; L-Gulose; L-Gulose 1-phosphate; GDP-L-gulose; beta-L-Galactose 1-phosphate; L-Galactonate; L-Ascorbate 6-phosphate; D-Galactaro-1,5-lactone; D-Galactaro-1,4-lactone; L-Galactono-1,5-lactone

Modules complete in this genome:
- UDP-GlcA/GalA biosynthesis, UDP-Glc => UDP-GlcA => UDP-GalA (M00999)

Related pathways:
- Citrate cycle (TCA cycle); Pentose and glucuronate interconversions; Fructose and mannose metabolism; Amino sugar and nucleotide sugar metabolism; Glyoxylate and dicarboxylate metabolism
